glucosinolate biosynthesis from phenylalanine

Organism: Zea mays HP301
Source: MaizeGDB_E2P2_HP301 E2P2 pathway table (computationally predicted pathway/genome database)

Reactions in order:
1. L-phenylalanine + dioxygen + a reduced [NADPH-hemoprotein reductase] => N-hydroxy-L-phenylalanine + an oxidized [NADPH-hemoprotein reductase] + H2O + H+ (RXN-12066)
   no enzyme is linked to this step in the database
2. N-hydroxy-L-phenylalanine + dioxygen + a reduced [NADPH-hemoprotein reductase] => N,N-dihydroxy-L-phenylalanine + an oxidized [NADPH-hemoprotein reductase] + H2O (RXN-12067)
   no enzyme is linked to this step in the database
3. H+ + N,N-dihydroxy-L-phenylalanine => (E)-phenylacetaldoxime + CO2 + H2O (RXN-12068)
   no enzyme is linked to this step in the database
4. (E)-phenylacetaldoxime + dioxygen + a reduced [NADPH-hemoprotein reductase] => 1-aci-nitro-2-ethylbenzene + an oxidized [NADPH-hemoprotein reductase] + H2O (EC 1.-.-.-; RXN-11412)
   no enzyme is linked to this step in the database
5. 1-aci-nitro-2-ethylbenzene + glutathione => (Z)-1-(glutathione-S-yl)-2-phenyl-acetohydroximate + H2O (RXN-11420; spontaneous)
6. (Z)-1-(glutathione-S-yl)-2-phenyl-acetohydroximate + H2O => (Z)-1-(glycylcystein-S-yl)-2-phenyl-acetohydroximate + L-glutamate (EC 3.4.19; RXN-11428)
   enzyme: enzyme, encoded by Zm00027ab053740, Zm00027ab100490, Zm00027ab210510, Zm00027ab221130
7. (Z)-1-(glycylcystein-S-yl)-2-phenyl-acetohydroximate + H2O => H+ + (Z)-2-phenyl-1-thioacetohydroximate + L-seryl-glycine (EC 4.4.1; RXN-11436)
   no enzyme is linked to this step in the database
8. UDP-α-D-glucose + (Z)-2-phenyl-1-thioacetohydroximate => desulfoglucotropeolin + UDP (EC 2.4.1.195; 2.4.1.195-RXN)
   no enzyme is linked to this step in the database
9. desulfoglucotropeolin + 3'-phosphoadenylyl-sulfate => adenosine 3',5'-bisphosphate + H+ + glucotropeolin (EC 2.8.2.24; RXN-4606)
   enzyme: aromatic desulfoglucosinolate sulfotransferase, encoded by Zm00027ab053520

Genes (5): Zm00027ab053740, Zm00027ab100490, Zm00027ab210510, Zm00027ab221130, Zm00027ab053520

Identifier: PWY-2821
Pathway class: Glucosinolate Biosynthesis
Evidence in the reference record: experimental
References: PMID 12049923, 15358770, 14871316, 19483696, 10799553, 11553739, 12060294

Summary (from the reference record of this pathway):
Glucosinolates are nitrogen and sulfur containing secondary metabolites found mainly in the order Capparales, which includes crop plants such as oilseed rape, and the model plant Arabidopsis of the Brassicaceae family. Glucosinolates play an important role in plant defense. They also give the typical sharp taste and odor to many members of the Brassicaceae family such as mustard. Glucosinolates are derived from amino acids including methionine, phenylalanine and tyrosine, and tryptophan, and are grouped into aliphatic, aromatic, and indolic glucosinolates, respectively. Most of our knowledge on glucosinolate metabolism came from studies in Arabidopsis. Arabidopsis accumulates over 30 different glucosinolates, of which the majority are aliphatic glucosinolates derived from chain elongated methionine (range from homomethionine to hexahomomethionine). The profile of these glucosinolates varies a lot among Arabidopsis ecotypes, a result of allelic variation of the genes involved in glucosinolate biosynthesis. The conversion of aldoxime to thiohydroximate in glucosinolate biosynthesis involves the incorporation of reduced sulfur. Cysteine was previously suggested to be the sulfur-donor. Recent evidence indicates, however, glutathione is more likely to be the sulfur-donating molecule [PMID 19483696].
